RNA processing > pre-mRNA splicing > U2-type-intron-specific major spliceosome > U2 small nuclear ribonucleoprotein particle (snRNP) > splicing factor 3B complex > component SF3B6
Carpinus fangiana, MapMan bin assignment (PLAZA 5.0)

Identifier: 16.2.1.2.4.6
Parent bin: RNA processing > pre-mRNA splicing > U2-type-intron-specific major spliceosome > U2 small nuclear ribonucleoprotein particle (snRNP) > splicing factor 3B complex

Genes assigned to this bin (1):
- Cfa009890
